Pathway: Glycerolipid metabolism - Rhizobium leguminosarum bv. trifolii CB782
KEGG pathway rlu00561
Organism: Rhizobium leguminosarum bv. trifolii CB782 (Prokaryotes > Bacteria > Alphaproteobacteria > Rhizobium)
The steps and any description are KEGG's general ones. This genome's genes are matched to them by orthology.
Class: Metabolism > Lipid metabolism

## Reactions
- 1-Acyl-sn-glycerol 3-phosphate => Phosphatidate. Phosphatidate + CoA <=> 1-Acyl-sn-glycerol 3-phosphate + Acyl-CoA (R02241, EC 2.3.1.51). Catalysed by 1-acyl-sn-glycerol-3-phosphate acyltransferase: RLEG12_29310.
- UDP-glucose => UDP-6-sulfoquinovose. UDP-glucose + Sulfite <=> UDP-6-sulfoquinovose + H2O (R05775, EC 3.13.1.1). Catalysed by UDP-sulfoquinovose synthase: RLEG12_27520.
- Glycerol => sn-Glycerol 3-phosphate. ATP + Glycerol <=> ADP + sn-Glycerol 3-phosphate (R00847, EC 2.7.1.30). Catalysed by glycerol kinase: RLEG12_07070, RLEG12_21590, RLEG12_25560.
- Acyl phosphate + sn-Glycerol 3-phosphate => 1-Acyl-sn-glycerol 3-phosphate. Acyl phosphate + sn-Glycerol 3-phosphate <=> 1-Acyl-sn-glycerol 3-phosphate + Orthophosphate (R12241, EC 2.3.1.275). Catalysed by acyl phosphate:glycerol-3-phosphate acyltransferase: RLEG12_17570.
- 1,2-Diacyl-sn-glycerol => Phosphatidate. ATP + 1,2-Diacyl-sn-glycerol <=> ADP + Phosphatidate (R02240, EC 2.7.1.107). Catalysed by diacylglycerol kinase (ATP): RLEG12_21900.
- Digalactosyl-diacylglycerol => 1,2-Diacyl-3-beta-D-galactosyl-sn-glycerol. Digalactosyl-diacylglycerol + H2O <=> 1,2-Diacyl-3-beta-D-galactosyl-sn-glycerol + D-Galactose (R04470, EC 3.2.1.22). Catalysed by alpha-galactosidase: RLEG12_03260, RLEG12_03285.
- 1,2-Diacyl-sn-glycerol => 1,2-Diacyl-3-alpha-D-glucosyl-sn-glycerol. UDP-glucose + 1,2-Diacyl-sn-glycerol <=> UDP + 1,2-Diacyl-3-alpha-D-glucosyl-sn-glycerol (R10850, EC 2.4.1.337). Catalysed by 1,2-diacylglycerol 3-alpha-glucosyltransferase/glucuronosyltransferase: RLEG12_25455.
- Glycerone => Glycerone phosphate. ATP + Glycerone <=> ADP + Glycerone phosphate (R01011, EC 2.7.1.29). Catalysed by glycerone kinase: RLEG12_22370.
- Glycerone => Glycerone phosphate. Phosphoenolpyruvate + Glycerone <=> Pyruvate + Glycerone phosphate (R01012, EC 2.7.1.121). Catalysed by phosphoenolpyruvate---glycerone phosphotransferase subunit DhaK: RLEG12_22400; phosphoenolpyruvate---glycerone phosphotransferase subunit DhaL: RLEG12_22375; phosphoenolpyruvate---glycerone phosphotransferase subunit DhaM: RLEG12_22380.
- D-Glyceraldehyde <=> D-Glycerate. D-Glyceraldehyde + NAD+ + H2O <=> D-Glycerate + NADH + H+ (R01752, EC 1.2.1.3). Catalysed by aldehyde dehydrogenase (NAD+): RLEG12_05255, RLEG12_08565, RLEG12_09640, RLEG12_09805.
- D-Glycerate => 2-Phospho-D-glycerate. D-Glycerate + ATP <=> 2-Phospho-D-glycerate + ADP (R08572, EC 2.7.1.165). Catalysed by glycerate 2-kinase: RLEG12_18455.
- Glycerol <=> D-Glyceraldehyde. Glycerol + NADP+ <=> D-Glyceraldehyde + NADPH + H+ (R01041, EC 1.1.1.2). Catalysed by alcohol dehydrogenase (NADP+): RLEG12_23625.
- Acyl-[acyl-carrier protein] => Acyl phosphate. Acyl-[acyl-carrier protein] + Orthophosphate <=> Acyl phosphate + Acyl-carrier protein (R12240, EC 2.3.1.274). Catalysed by phosphate acyltransferase: RLEG12_17030.

## Compounds on the reference map, across all species
UDP-glucose; Acyl-CoA; sn-Glycerol 3-phosphate; D-Glucose 1-phosphate; Glycerone phosphate; Glycerol; Fatty acid; Acyl-[acyl-carrier protein]; Glycerone; 3-Phospho-D-glycerate; D-Glycerate; Phosphatidate; Triacylglycerol; D-Glyceraldehyde; 2-Phospho-D-glycerate; 1,2-Diacyl-sn-glycerol; 1-Acyl-sn-glycerol 3-phosphate; 3-Hydroxypropanal; 1-Acylglycerol; Acyl phosphate; Propane-1,3-diol; 1,2-Diacyl-3-beta-D-galactosyl-sn-glycerol; 3-D-Glucosyl-1,2-diacylglycerol; 2-Acyl-3-O-(beta-D-galactosyl)-sn-glycerol; 1,2-Diacyl-3-[3-(alpha-D-N-acetylneuraminyl)-beta-D-galactosyl]-sn-glycerol; 3-beta-D-Galactosyl-sn-glycerol; Digalactosyl-diacylglycerol; Acyl1-monogalactosyl-diacylglycerol; Diglucosyldiacylglycerol; Glycerophosphoglycoglycerolipid; Lipoteichoic acid; 1,2-Diacyl-3-alpha-D-glucosyl-sn-glycerol; alpha-Kojibiosyldiacylglycerol; UDP-6-sulfoquinovose; Sulfoquinovosyldiacylglycerol; Glycerophosphoglycoglycerolipid; Lipoteichoic acid; 1,2-Diacyl-3-O-[beta-D-galactosyl-(1->6)-beta-D-galactosyl]-sn-glycerol

## Related pathways
- Glycolysis / Gluconeogenesis; Fatty acid degradation; Glycerophospholipid metabolism
